One subsystem of AGORA2 Eggerthella sinensis DSM 16107, a genome-scale metabolic model of Eggerthella sinensis DSM 16107, version 2.01: 12 reactions and 13 genes.

- ATP + 5-Phospho-alpha-D-ribose 1-diphosphate -> Diphosphate + 1-(5-Phosphoribosyl)-ATP in the cytosol. ATP phosphoribosyltransferase (EC 2.4.2.17), encoded by hisZ or (hisZ and unknown gene).
- H2O + 1-(5-Phosphoribosyl)-ATP -> H+ + Diphosphate + 1-(5-Phosphoribosyl)-AMP in the cytosol. phosphoribosyl-ATP pyrophosphatase (EC 3.6.1.31), encoded by C1876_RS05440 and hisI.
- H2O + 1-(5-Phosphoribosyl)-AMP -> 1-(5-Phosphoribosyl)-5-[(5-phosphoribosylamino)methylideneamino]imidazole-4-carboxamide in the cytosol. phosphoribosyl-AMP cyclohydrolase (EC 3.5.4.19), encoded by hisI and C1876_RS05440.
- 1-(5-Phosphoribosyl)-5-[(5-phosphoribosylamino)methylideneamino]imidazole-4-carboxamide <-> 5-[(5-phospho-1-deoxyribulos-1-ylamino)methylideneamino]-1-(5-phosphoribosyl)imidazole-4-carboxamide in the cytosol. 1-(5-phosphoribosyl)-5-[(5-phosphoribosylamino)methylideneamino)imidazole-4-carboxamide isomerase (EC 5.3.1.16), encoded by hisA.
- L-glutamine + 5-[(5-phospho-1-deoxyribulos-1-ylamino)methylideneamino]-1-(5-phosphoribosyl)imidazole-4-carboxamide -> 5-Amino-1-(5-Phospho-D-ribosyl)imidazole-4-carboxamide + D-erythro-1-(Imidazol-4-yl)glycerol 3-phosphate + L-glutamate + H+ in the cytosol. Imidazole-glycerol-3-phosphate synthase (EC 2.4.2.-), encoded by hisF and hisH.
- D-erythro-1-(Imidazol-4-yl)glycerol 3-phosphate -> H2O + 3-(Imidazol-4-yl)-2-oxopropyl phosphate in the cytosol. imidazoleglycerol-phosphate dehydratase (EC 4.2.1.19), encoded by hisB.
- 2-Oxoglutarate + L-Histidinol phosphate <-> L-glutamate + 3-(Imidazol-4-yl)-2-oxopropyl phosphate in the cytosol. Histidinol-phosphate aminotransferase (EC 2.6.1.9), encoded by hisC and unknown gene.
- H2O + L-Histidinol phosphate -> L-Histidinol + phosphate in the cytosol. histidinol-phosphatase (EC 3.1.3.15), encoded by C1876_RS05145.
- L-Histidinol + NAD+ <-> H+ + L-Histidinal + NADH in the cytosol. L-histidinol:NAD+ oxidoreductase, encoded by hisD.
- H2O + L-Histidinal + NAD+ -> 2 H+ + L-histidine + NADH in the cytosol. L-histidinal:NAD+ oxidoreductase, encoded by hisD.
- H2O + imidazole-4-acetaldehyde + NAD+ -> 2 H+ + imidazol-4-ylacetate + NADH in the cytosol. Imidazole Acetaldeyde Dehydrogenase (EC 1.2.1.3), encoded by C1876_RS07795 or C1876_RS01525.
- H2O + Indole-3-acetamide -> indole-3-acetate + Ammonium in the cytosol. iad[c] amidohydrolase (EC 3.5.1.4), encoded by C1876_RS02790.

Genes: hisZ, hisD, C1876_RS05145, hisC, hisF, hisH, hisB, C1876_RS07795, C1876_RS01525, C1876_RS02790, hisI, C1876_RS05440, hisA

Subsystem: Histidine metabolism